Organism: Desulfacinum infernum DSM 9756. Proteins placed by automatic annotation (unreviewed entries).

Member: UDP-glucose 4-epimerase (EC 5.1.3.2). Genes: SAMN02745206_02699 (A0A1M5EPX0)
  UDP-alpha-D-glucose = UDP-alpha-D-galactose [RHEA:22168]

Pathway: galactose metabolism (carbohydrate metabolism) in Desulfacinum infernum DSM 9756.
